Pyridoxal phosphate biosynthesis in Methanomassiliicoccales archaeon LGM-DZ1

Genome GCA_030168595.1 (Thermoplasmatota); 4 of 8 orthologous groups present.

- PdxB, 4-phosphoerythronate dehydrogenase (COG1052; EC 1.1.1.290): O8W32_01900 (WII09599.1, 320 aa)
  4-phospho-D-erythronate + NAD(+) = (R)-3-hydroxy-2-oxo-4-phosphooxybutanoate + NADH + H(+)
- pdxK, Pyridoxal/pyridoxine/pyridoxamine kinase (COG2240; EC 2.7.1.35): O8W32_00805 (WII09384.1, 284 aa)
  pyridoxal + ATP = pyridoxal 5'-phosphate + ADP + H(+)
- SNZ1, Pyridoxal 5'-phosphate synthase subunit PdxS (COG0214; EC 4.3.3.6): O8W32_00825 (WII09388.1, 291 aa)
  aldehydo-D-ribose 5-phosphate + D-glyceraldehyde 3-phosphate + L-glutamine = pyridoxal 5'-phosphate + L-glutamate + phosphate + 3 H2O + H(+)
- SNZ2, Pyridoxal 5'-phosphate synthase subunit PdxT (glutamine amidotransferase) (COG0311; EC 4.3.3.6): O8W32_00830 (WII09389.1, 198 aa)
  aldehydo-D-ribose 5-phosphate + D-glyceraldehyde 3-phosphate + L-glutamine = pyridoxal 5'-phosphate + L-glutamate + phosphate + 3 H2O + H(+)
Not found in this genome: dxs (COG1154), pdxA (COG1995), pdxJ (COG0854), pdxH (COG0259)
